Cationic antimicrobial peptide (CAMP) resistance - Nonlabens sp. MB-3u-79
KEGG pathway nob01503
Organism: Nonlabens sp. MB-3u-79 (Prokaryotes > Bacteria > Bacteroidota > Nonlabens)
Derived from the reference map by orthology, which does not show that the pathway is active here.
Class: Human Diseases > Drug resistance: antimicrobial

Interactions and regulation (reference wiring, genes placed by orthology)
CW736_10610 [lpxA] activates KDO2-lipid A.

Genes
CW736_12460: N-acetylmuramoyl-L-alanine amidase [K01448; EC 3.5.1.28]
CW736_00440: peptidylprolyl isomerase [K03767; EC 5.2.1.8]
CW736_03710: transporter [K12340]
CW736_10610: acyl-[acyl-carrier-protein]--UDP-N-acetylglucosamine O-acyltransferase [K00677; EC 2.3.1.129]
